A KEGG organism pathway
Organism: Mergibacter septicus (Prokaryotes > Bacteria > other Gammaproteobacteria > Mergibacter)
Projected from a reference pathway through KEGG orthologs, so not all of it need apply to this organism.
Only part of this genome's gene assignments is listed here.

Interactions and regulation (reference wiring, genes placed by orthology)
- D-Glucose is linked to the complex of CEP49_02630 [crr] + CEP49_05425 [ptsG] (relation type not given).
- The complex of CEP49_02630 [crr] + CEP49_05425 [ptsG] is linked to D-Glucose 6-phosphate (relation type not given).
- D-Mannose is linked to CEP49_07145 [manX] (relation type not given).
- CEP49_07145 [manX] is linked to D-Mannose 6-phosphate (relation type not given).
- Maltose/D-Glucose is linked to CEP49_02630 [crr] (relation type not given).
- CEP49_02630 [crr] is linked to Maltose 6'-phosphate/D-Glucose 6-phosphate (relation type not given).
- Arbutin/Salicin/Cellobiose is linked to CEP49_02630 [crr] (relation type not given).
- CEP49_02630 [crr] is linked to Arbutin 6-phosphate/Salicin 6-phosphate/6-Phospho-beta-D-glucosyl-(1,4)-D-glucose (relation type not given).
- Nitrogen is linked to ptsN (relation type not given).
- alpha,alpha-Trehalose is linked to CEP49_02630 [crr] (relation type not given).
- CEP49_02630 [crr] is linked to alpha,alpha'-Trehalose 6-phosphate (relation type not given).
- N-Acetylmuramate is linked to CEP49_02630 [crr] (relation type not given).
- CEP49_02630 [crr] is linked to N-Acetylmuramic acid 6-phosphate (relation type not given).
- D-Sorbitol is linked to the complex of srlE + CEP49_08215 [srlB] + srlA (relation type not given).
- The complex of srlE + CEP49_08215 [srlB] + srlA is linked to Sorbitol 6-phosphate (relation type not given).
- Ascorbate is linked to the complex of CEP49_05085 [ulaA] + CEP49_05090 [ulaB] (relation type not given).
- The complex of CEP49_05085 [ulaA] + CEP49_05090 [ulaB] is linked to L-Ascorbate 6-phosphate (relation type not given).

Genes
- CEP49_02630: PTS glucose transporter subunit IIA [K02777; EC 2.7.1.-]
- CEP49_05425: PTS glucose transporter subunit IIB [K02779; EC 2.7.1.199]
- CEP49_08215: PTS glucitol/sorbitol transporter subunit IIA [K02781; EC 2.7.1.198]
- srlE (CEP49_08220): PTS glucitol/sorbitol transporter subunit IIB [K02782; EC 2.7.1.198]
- srlA (CEP49_08225): glucitol/sorbitol PTS system EIIC component [K02783]
- CEP49_07145: PTS mannose transporter subunit IIAB [K02794; EC 2.7.1.191]
- ptsN (CEP49_07850): nitrogen PTS system EIIA component [K02806; EC 2.7.1.-]
- CEP49_05090: PTS lactose transporter subunit IIB [K02822; EC 2.7.1.194]
- CEP49_05085: PTS ascorbate transporter subunit IIC [K03475]
- CEP49_02625: phosphoenolpyruvate--protein phosphotransferase [K08483; EC 2.7.3.9]

This pathway is Phosphotransferase system (PTS) - Mergibacter septicus.
KEGG pathway msep02060
Class: Environmental Information Processing > Membrane transport
